Isoprenoid biosynthesis in Actinoalloteichus hoggarensis DSM 45943

Genome GCF_002234535.1 (Actinomycetota); 11 of 18 orthologous groups present.

- GlpA, Glycerol-3-phosphate dehydrogenase (COG0578; EC 1.1.5.3): AHOG_RS25020 (WP_093944795.1, 569 aa)
- GpsA, Glycerol-3-phosphate dehydrogenase (COG0240; EC 1.1.1.94): AHOG_RS23830 (WP_211290486.1, 337 aa)
- DAK1, Dihydroxyacetone kinase (COG2376; EC 2.7.1.29;EC 2.7.1.121): AHOG_RS06915 (WP_093940607.1, 332 aa), AHOG_RS06920 (WP_245856907.1, 233 aa)
- Idi, Isopentenyldiphosphate isomerase (COG1443; EC 5.3.3.2): AHOG_RS02040 (WP_093939847.1, 216 aa), AHOG_RS07700 (WP_093940727.1, 189 aa), AHOG_RS12205 (WP_093941465.1, 175 aa)
- Dxr, 1-deoxy-D-xylulose 5-phosphate reductoisomerase (COG0743; EC 1.1.1.267): AHOG_RS08505 (WP_093944284.1, 418 aa)
- IspA, Geranylgeranyl pyrophosphate synthase (COG0142; EC 2.5.1.10): AHOG_RS02565 (WP_093939925.1, 350 aa), AHOG_RS09565 (WP_093941037.1, 388 aa), AHOG_RS12085 (WP_093941445.1, 343 aa), AHOG_RS22810 (WP_245856398.1, 368 aa)
- IspD, 2-C-methyl-D-erythritol 4-phosphate cytidylyltransferase (COG1211; EC 2.7.7.60): AHOG_RS01665 (WP_093939787.1, 267 aa)
- IspE, 4-diphosphocytidyl-2-C-methyl-D-erythritol 2-phosphate synthase (COG1947; EC 2.7.1.148): AHOG_RS03420 (WP_093940061.1, 321 aa)
- IspF, 2-C-methyl-D-erythritol 2,4-cyclodiphosphate synthase (COG0245; EC 4.6.1.12): AHOG_RS01670 (WP_093939788.1, 163 aa)
- IspG, 4-hydroxy-3-methylbut-2-enyl diphosphate synthase IspG/GcpE (COG0821; EC 1.17.7.1;EC 1.17.7.3): AHOG_RS08515 (WP_093940860.1, 381 aa)
- IspH, 4-Hydroxy-3-methylbut-2-enyl diphosphate reductase IspH (COG0761; EC 1.17.7.4): AHOG_RS03995 (WP_093944132.1, 324 aa)
Not found in this genome: GldA (COG0371), PksG (COG3425), HMG1 (COG1257), ERG12 (COG1577), ERG8 (COG3890), MVD1 (COG3407), LldD (COG1304)
